Pathway: Nicotinate and nicotinamide metabolism - Pseudomonas monsensis
KEGG pathway pmoe00760
Organism: Pseudomonas monsensis (Prokaryotes > Bacteria > other Gammaproteobacteria > Pseudomonas)
The steps and any description are KEGG's general ones. This genome's genes are matched to them by orthology.
Class: Metabolism > Metabolism of cofactors and vitamins

NAD biosynthesis, aspartate => quinolinate => NAD (module M00115, complete in this genome):
1) L-Aspartate => Iminoaspartate. L-Aspartate + Oxygen <=> Iminoaspartate + Hydrogen peroxide (R00481, EC 1.4.3.16). Catalysed by L-aspartate oxidase: nadB (HV782_007800).
2) Iminoaspartate => Quinolinate. Quinolinate + 2 H2O + Orthophosphate <=> Iminoaspartate + Glycerone phosphate (R04292, EC 2.5.1.72). Catalysed by quinolinate synthase: nadA (HV782_022460).
3) Quinolinate => Nicotinate D-ribonucleotide. Nicotinate D-ribonucleotide + Diphosphate + CO2 <=> Quinolinate + 5-Phospho-alpha-D-ribose 1-diphosphate (R03348, EC 2.4.2.19). Catalysed by nicotinate-nucleotide pyrophosphorylase (carboxylating): nadC (HV782_004970).
4) Nicotinate D-ribonucleotide <=> Deamino-NAD+. ATP + Nicotinate D-ribonucleotide <=> Diphosphate + Deamino-NAD+ (R03005, EC 2.7.7.18). Catalysed by nicotinate-nucleotide adenylyltransferase: nadD (HV782_025655).
5) Deamino-NAD+ => NAD+. ATP + Deamino-NAD+ + Ammonia <=> AMP + Diphosphate + NAD+ (R00189, EC 6.3.1.5). Catalysed by NAD+ synthase: nadE (HV782_003735).

Further reactions:
Nicotinate => 6-Hydroxynicotinate. Nicotinate + H2O + 2 Ferricytochrome <=> 6-Hydroxynicotinate + 2 Ferrocytochrome + 2 H+ (R09473, EC 1.17.2.1). Catalysed by nicotinate dehydrogenase subunit A: HV782_015340; nicotinate dehydrogenase subunit B: HV782_015345.
Succinate semialdehyde => Succinate. Succinate semialdehyde + NAD+ + H2O <=> Succinate + NADH + H+ (R00713, EC 1.2.1.16, 1.2.1.24). Catalysed by succinate-semialdehyde dehydrogenase / glutarate-semialdehyde dehydrogenase: gabD (HV782_001985), HV782_012470; succinate-semialdehyde dehydrogenase: HV782_012550.
Succinate semialdehyde => Succinate. Succinate semialdehyde + NADP+ + H2O <=> Succinate + NADPH + H+ (R00714, EC 1.2.1.16, 1.2.1.79). Catalysed by succinate-semialdehyde dehydrogenase / glutarate-semialdehyde dehydrogenase: gabD, HV782_012470; succinate-semialdehyde dehydrogenase: HV782_012550.
Nicotinate D-ribonucleotide <=> Nicotinate. Nicotinate D-ribonucleotide + Diphosphate + ADP + Orthophosphate <=> Nicotinate + 5-Phospho-alpha-D-ribose 1-diphosphate + ATP + H2O + H+ (R01724, EC 6.3.4.21). Catalysed by nicotinate phosphoribosyltransferase: pncB (HV782_003740).
Nicotinate D-ribonucleotide => Nicotinate D-ribonucleoside. Nicotinate D-ribonucleotide + H2O <=> Nicotinate D-ribonucleoside + Orthophosphate (R03346, EC 3.1.3.5). Catalysed by 5'-nucleotidase: HV782_020465; 5'/3'-nucleotidase: surE (HV782_006715).
Deamino-NAD+ => Nicotinate D-ribonucleotide. Deamino-NAD+ + H2O <=> AMP + Nicotinate D-ribonucleotide (R03004, EC 3.6.1.22, 3.6.1.9). Catalysed by NAD+ diphosphatase: nudC (HV782_015650); nucleoside triphosphate diphosphatase: mazG (HV782_021530).
NAD+ => Nicotinamide D-ribonucleotide. NAD+ + H2O <=> AMP + Nicotinamide D-ribonucleotide (R00103, EC 3.6.1.22, 3.6.1.9). Catalysed by NAD+ diphosphatase: nudC; nucleoside triphosphate diphosphatase: mazG.
Nicotinamide D-ribonucleotide <=> NAD+. ATP + Nicotinamide D-ribonucleotide <=> Diphosphate + NAD+ (R00137, EC 2.7.7.18). Catalysed by nicotinate-nucleotide adenylyltransferase: nadD.
NAD+ => NADP+. ATP + NAD+ <=> ADP + NADP+ (R00104, EC 2.7.1.23). Catalysed by NAD+ kinase: HV782_017345.
NAD+ <=> NADP+. NADPH + NAD+ <=> NADP+ + NADH (R00112, EC 1.6.1.1). Catalysed by NAD(P) transhydrogenase: sthA (HV782_019745).
NAD+ <=> NADP+. NADPH + NAD+ + H+ <=> NADP+ + NADH + H+ (R13176, EC 7.1.1.1). Catalysed by proton-translocating NAD(P)+ transhydrogenase subunit alpha: HV782_001610, HV782_001615; proton-translocating NAD(P)+ transhydrogenase subunit beta: HV782_001605.
Nicotinamide D-ribonucleotide => Nicotinate D-ribonucleotide. Nicotinamide D-ribonucleotide + H2O <=> Nicotinate D-ribonucleotide + Ammonia (R02322, EC 3.5.1.42). Catalysed by nicotinamide-nucleotide amidase: HV782_006920.
Nicotinamide D-ribonucleotide => Nicotinamide-beta-riboside. Nicotinamide D-ribonucleotide + H2O <=> Nicotinamide-beta-riboside + Orthophosphate (R02323, EC 3.1.3.5). Catalysed by 5'-nucleotidase: HV782_020465; 5'/3'-nucleotidase: surE.

Compounds on the reference map, across all species:
NAD+; NADP+; Pyruvate; Succinate; L-Aspartate; Glycerone phosphate; Fumarate; Nicotinamide; Propanoate; Succinate semialdehyde; Nicotinate; 4-Aminobutanoate; Nicotinamide D-ribonucleotide; Nicotine; Deamino-NAD+; 2,3-Dimethylmaleate; 6-Hydroxynicotinate; (S)-6-Hydroxynicotine; 2,5-Dihydroxypyridine; Nicotinate D-ribonucleotide; 6-Hydroxypseudooxynicotine; Maleic acid; Maleamate; Methylitaconate; 1-Methylnicotinamide; 2-Methyleneglutarate; (R)-6-Hydroxynicotine; 2,6-Dihydroxypyridine; Nicotinamide-beta-riboside; 2,3,6-Trihydroxypyridine; (2R,3S)-2,3-Dimethylmalate; Quinolinate; 6-Oxo-1,4,5,6-tetrahydronicotinate; Nicotinurate; Iminoaspartate; Nicotinate D-ribonucleoside; N1-Methyl-2-pyridone-5-carboxamide; N1-Methyl-4-pyridone-5-carboxamide; 1-Methylpyrrolinium; 2,6-Dihydroxynicotinate; 2,6-Dihydroxypseudooxynicotine; 4-Methylaminobutyrate; 2,6-Dihydroxy-N-methylmyosmine; Blue pigment; 2-Formylglutarate; (R)-Nicotine; (S)-2-(Hydroxymethyl)glutarate; N-Formylmaleamic acid; 4-Oxo-1-(3-pyridyl)-1-butanone; 3-Succinoylpyridine; 6-Hydroxy-3-succinoylpyridine; Pseudooxynicotine; 3,3'-Bipyridine-2,2',5,5',6,6'-hexol; 5-(N-Methyl-4,5-dihydro-1H-pyrrol-2-yl)pyridin-2-ol; N-Methylmyosmine

Modules complete in this genome:
NAD biosynthesis, aspartate => quinolinate => NAD (M00115)

Related pathways:
Citrate cycle (TCA cycle); Alanine, aspartate and glutamate metabolism; Tryptophan metabolism; Pyruvate metabolism; C5-Branched dibasic acid metabolism
